Pathway: Degradation of flavonoids - Bradyrhizobium commune
KEGG pathway bcou00946
Organism: Bradyrhizobium commune (Prokaryotes > Bacteria > Alphaproteobacteria > Bradyrhizobium)
Projected from a reference pathway through KEGG orthologs, so not all of it need apply to this organism.
Class: Metabolism > Biosynthesis of other secondary metabolites

[Reactions]
  Daidzin => Daidzein. Daidzin + H2O <=> Daidzein + beta-D-Glucose (R13051, EC 3.2.1.21). Catalysed by beta-glucosidase: IC761_33135, IC761_10600.
  Genistin => Genistein. Genistin + H2O <=> Genistein + beta-D-Glucose (R13052, EC 3.2.1.21). Catalysed by beta-glucosidase: IC761_33135, IC761_10600.
  Isoquercitrin => Quercetin. Isoquercitrin + H2O <=> Quercetin + beta-D-Glucose (R13065, EC 3.2.1.21). Catalysed by beta-glucosidase: IC761_33135, IC761_10600.
  Naringenin 7-O-beta-D-glucoside => Naringenin. Naringenin 7-O-beta-D-glucoside + H2O <=> Naringenin + beta-D-Glucose (R13081, EC 3.2.1.21). Catalysed by beta-glucosidase: IC761_33135, IC761_10600.
